L-proline degradation into L-glutamate in Aurantiacibacter aquimixticola

Class: Amino-acid degradation. Proteins placed by automatic annotation (unreviewed entries).

Sub-pathway: L-glutamate from L-proline
Step 2 of 2: L-glutamate gamma-semialdehyde dehydrogenase (EC 1.2.1.88); proline dehydrogenase (EC 1.5.5.2). Genes: putA (D6201_10770, A0A419RX46)
  L-glutamate 5-semialdehyde + NAD(+) + H2O = L-glutamate + NADH + 2 H(+) [RHEA:30235]
  L-proline + a quinone = (S)-1-pyrroline-5-carboxylate + a quinol + H(+) [RHEA:23784]
